One subsystem of EMBL GEMs Corynebacterium appendicis CIP 107643 DSM 44531, a genome-scale metabolic model of Corynebacterium appendicis CIP 107643 DSM 44531: 35 reactions and 14 genes.
The model file names no subsystems; reactions are grouped by the subsystem or pathway that their identifiers have in BiGG, VMH, KEGG or MetaCyc, so a group may be only a fragment of its pathway.

1. Cuprous Oxidase (Cu+1), EC 1.16.3
   4 Cu+ + 4 H+ + O2 -> 4 Cu2+ + 2 H2O  (periplasm)
   Genes: WP_076599337.1

2. Copper transport in via permease (no H+)
   Cu2+ [periplasm] -> Cu2+ [cytosol]
   Genes: WP_076598931.1

3. Copper (Cu+2) ABC transporter (periplasm), EC 3.6.3.4
   ATP [cytosol] + Cu2+ [cytosol] + H2O [cytosol] -> ADP [cytosol] + H+ [cytosol] + Phosphate [cytosol] + Cu2+ [periplasm]
   Genes: WP_076598041.1 or WP_076600004.1 or WP_076600010.1

4. Fe-enterobactin transport via ABC system (periplasm), EC 3.6.3.34
   ATP [cytosol] + H2O [cytosol] + Fe-enterobactin [periplasm] -> ADP [cytosol] + Fe-enterobactin [cytosol] + H+ [cytosol] + Phosphate [cytosol]

5. Fe-enterobactin reduction (Fe(III)-unloading)
   2 Fe-enterobactin + Reduced FMN -> 2 Enterochelin + 2 Fe2+ + FMN + 2 H+  (cytosol)

6. Iron (Fe+2) transport out via proton antiport (periplasm)
   Fe2+ [cytosol] + H+ [periplasm] -> H+ [cytosol] + Fe2+ [periplasm]
   Genes: WP_076599935.1

7. Iron (II) transport via ABC system (periplasm)
   ATP [cytosol] + H2O [cytosol] + Fe2+ [periplasm] -> ADP [cytosol] + Fe2+ [cytosol] + H+ [cytosol] + Phosphate [cytosol]
   Genes: WP_076599661.1

8. Iron (II) transport in via proton symport (periplasm)
   Fe2+ [periplasm] + H+ [periplasm] -> Fe2+ [cytosol] + H+ [cytosol]
   Genes: WP_076599944.1

9. Iron (+2) transport in via permease (no H+)
   Fe2+ [periplasm] -> Fe2+ [cytosol]
   Genes: WP_076598931.1

10. Ferroxidase, EC 1.16.3.1
   4 Fe2+ + 4 H+ + O2 -> 4 Fe3+ + 2 H2O  (periplasm)
   Genes: WP_076599337.1

11. Enterochelin transport (secretion periplasm)
   Enterochelin [periplasm] + H+ [periplasm] -> H+ [cytosol] + Enterochelin [extracellular space]
   Genes: WP_076598940.1

12. Mercury (Hg+2) ABC transporter (periplasm)
   ATP [cytosol] + H2O [cytosol] + Hg2+ [cytosol] -> ADP [cytosol] + H+ [cytosol] + Phosphate [cytosol] + Hg2+ [periplasm]
   Genes: WP_076598041.1 or WP_076600004.1 or WP_076600010.1

13. Mercury (Hg+2) transport out via proton antiport (periplasm)
   Hg2+ [cytosol] + H+ [periplasm] -> H+ [cytosol] + Hg2+ [periplasm]
   Genes: WP_076599935.1

14. Potassium transport in via proton symport (periplasm)
   H+ [periplasm] + Potassium [periplasm] -> H+ [cytosol] + Potassium [cytosol]
   Genes: WP_076599818.1

15. Magnesium (Mg+2) ABC transporter (ubtake, periplasm), EC 3.6.3.2
   ATP [cytosol] + H2O [cytosol] + Magnesium [periplasm] -> ADP [cytosol] + H+ [cytosol] + Magnesium [cytosol] + Phosphate [cytosol]
   Genes: WP_076598181.1

16. Ammonia reversible transport (periplasm)
   Ammonium [periplasm] <-> Ammonium [cytosol]
   Genes: none (spontaneous)

17. O2 transport via diffusion (periplasm)
   O2 [periplasm] <-> O2 [cytosol]
   Genes: none (spontaneous)

18. Phosphate reversible transport via symport (periplasm)
   H+ [periplasm] + Phosphate [periplasm] <-> H+ [cytosol] + Phosphate [cytosol]

19. Salmochelin S4 Fe III transport via ABC system periplasm
   ATP [cytosol] + H2O [cytosol] + Salmochelin-S4-Fe-III [periplasm] -> ADP [cytosol] + H+ [cytosol] + Phosphate [cytosol] + Salmochelin-S4-Fe-III [cytosol]

20. Salmochelin S4 Fe III reduction Fe III unloading
   Reduced FMN + 2 Salmochelin-S4-Fe-III -> 2 Fe2+ + FMN + 2 H+ + 2 Salmochelin-S4  (cytosol)

21. Salmochelin S4 transport secretion periplasm
   H+ [periplasm] + Salmochelin-S4 [periplasm] -> H+ [cytosol] + Salmochelin-S4 [extracellular space]

22. Cadmium (Cd+2) ABC transporter (periplasm), EC 3.6.3.46
   ATP [cytosol] + Cadmium [cytosol] + H2O [cytosol] -> ADP [cytosol] + H+ [cytosol] + Phosphate [cytosol] + Cadmium [periplasm]
   Genes: WP_076598041.1 or WP_076600004.1 or WP_076600010.1

23. Cadmium (+2) transport in via permease (no H+)
   Cadmium [periplasm] -> Cadmium [cytosol]
   Genes: WP_076598931.1

24. Cadmium (Cd+2) transport out via proton antiport (periplasm)
   Cadmium [cytosol] + H+ [periplasm] -> H+ [cytosol] + Cadmium [periplasm]
   Genes: WP_076599935.1 or WP_084560470.1

25. Cobalt (Co+2) ABC transporter (periplasm)
   ATP [cytosol] + Co2+ [cytosol] + H2O [cytosol] -> ADP [cytosol] + H+ [cytosol] + Phosphate [cytosol] + Co2+ [periplasm]
   Genes: WP_076598041.1 or WP_076600004.1 or WP_076600010.1 or WP_076600011.1

26. Cobalt transport in via permease (no H+)
   Co2+ [periplasm] -> Co2+ [cytosol]
   Genes: WP_076598931.1

27. Cobalt (Co+2) transport out via proton antiport (periplasm)
   Co2+ [cytosol] + H+ [periplasm] -> H+ [cytosol] + Co2+ [periplasm]
   Genes: WP_076599935.1 or WP_084560470.1

28. Manganese (Mn+2) transport out via proton antiport (periplasm)
   Mn2+ [cytosol] + H+ [periplasm] -> H+ [cytosol] + Mn2+ [periplasm]
   Genes: WP_076599935.1 or WP_084560470.1

29. Manganese transport in via permease (no H+)
   Mn2+ [periplasm] -> Mn2+ [cytosol]
   Genes: WP_076598931.1

30. Nickle (Ni+2) ABC transporter (periplasm), EC 3.6.3.24
   ATP [cytosol] + H2O [cytosol] + Nickel [cytosol] -> ADP [cytosol] + H+ [cytosol] + Phosphate [cytosol] + Nickel [periplasm]
   Genes: WP_076598041.1 or WP_076600004.1 or WP_076600010.1

31. Nickel (+2) transport in via permease (no H+)
   Nickel [periplasm] -> Nickel [cytosol]

32. Nickle (Ni+2) transport out via proton antiport (periplasm)
   Nickel [cytosol] + H+ [periplasm] -> H+ [cytosol] + Nickel [periplasm]
   Genes: WP_076599935.1 or WP_084560470.1

33. Zinc (Zn+2) ABC transporter, efflux (periplasm), EC 3.6.3.5
   ATP [cytosol] + H2O [cytosol] + Zinc [cytosol] -> ADP [cytosol] + H+ [cytosol] + Phosphate [cytosol] + Zinc [periplasm]
   Genes: WP_076598041.1 or WP_076599528.1 or WP_076600004.1 or WP_076600010.1

34. Zinc transport in via permease (no H+)
   Zinc [periplasm] -> Zinc [cytosol]
   Genes: WP_076598931.1

35. Zinc (Zn+2) transport out via proton antiport (periplasm)
   Zinc [cytosol] + H+ [periplasm] -> H+ [cytosol] + Zinc [periplasm]
   Genes: WP_076599935.1 or WP_084560470.1

Genes: WP_076598041.1, WP_076600004.1, WP_076600010.1, WP_076599935.1, WP_084560470.1, WP_076598931.1, WP_076600011.1, WP_076599337.1, WP_076599661.1, WP_076599944.1, WP_076598940.1, WP_076599818.1, WP_076598181.1, WP_076599528.1

Subsystem: Inorganic Ion Transport and Metabolism